# ABC transporters - Hydrogenovibrio marinus
KEGG pathway hmar02010
Organism: Hydrogenovibrio marinus (Prokaryotes > Bacteria > other Gammaproteobacteria > Hydrogenovibrio)
Genes are placed on KEGG's reference pathway by orthology. The organism may not use every step.
Class: Environmental Information Processing > Membrane transport

[Interactions and regulation (reference wiring, genes placed by orthology)]
Orthophosphate is linked to the complex of pstB + pstA + HVMH_1839 [pstC] + pstS (relation type not given).
Nitrate/Nitrite/Cyanate is linked to the complex of HVMH_1545 [nrtC] + HVMH_1546 [nrtB] + HVMH_1547 [nrtA] (relation type not given).
Molybdate is linked to the complex of modC + modB + modA/HVMH_0078 [modA] (relation type not given).
Lipoprotein is linked to the complex of lolD + HVMH_1178 [lolC_E_F] (relation type not given).
Lipopolysaccharide is linked to the complex of yhbG + HVMH_0504 [lptG] + HVMH_0503 [lptF] (relation type not given).
Phospholipid is linked to the complex of yrbF + HVMH_1414 [mlaE] + HVMH_1412 [mlaC] + HVMH_1413 [mlaD] + HVMH_1411 [mlaB] (relation type not given).
Zinc cation is linked to the complex of znuC + znuB + znuA (relation type not given).

[Genes]
HVMH_1547: nitrate ABC transporter substrate-binding protein [K15576]
HVMH_1546: nitrate transporter [K15577]
HVMH_1545: nitrate ABC transporter ATP-binding protein [K15578; EC 7.3.2.4]
HVMH_0078: ABC transporter substrate-binding protein [K02020]
modA (HVMH_2065): molybdate-binding periplasmic protein ModA [K02020]
modB (HVMH_2064): molybdate ABC transporter permease [K02018]
modC (HVMH_2063): molybdenum import ATP-binding protein ModC [K02017; EC 7.3.2.5]
HVMH_1412: hypothetical protein [K07323]
HVMH_1413: outer membrane lipid asymmetry maintenance protein MlaD [K02067]
HVMH_1414: ABC transporter permease [K02066]
HVMH_1411: hypothetical protein [K07122]
yrbF (HVMH_1415): ABC transporter ATP-binding protein [K02065]
pstS (HVMH_1840): phosphate-binding protein [K02040]
HVMH_1839: hypothetical protein [K02037]
pstA (HVMH_1838): phosphate transport system permease protein PstA [K02038]
pstB (HVMH_1837): phosphate import ATP-binding protein PstB [K02036; EC 7.3.2.1]
znuA (HVMH_0713): zinc ABC transporter substrate-binding protein [K09815]
znuB (HVMH_0711): zinc transporter [K09816]
znuC (HVMH_0712): zinc import ATP-binding protein ZnuC [K09817; EC 7.2.2.20]
HVMH_1178: lipoprotein releasing system protein [K09808]
lolD (HVMH_1179): lipoprotein-releasing system ATP-binding protein LolD [K09810; EC 7.6.2.-]
HVMH_0503: LPS export ABC transporter permease LptF [K07091]
HVMH_0504: LPS export ABC transporter permease LptG [K11720]
yhbG (HVMH_1421): ABC transporter ATP-binding protein [K06861; EC 7.5.2.5]
msbA (HVMH_1758): lipid A export ATP-binding/permease protein MsbA [K11085; EC 7.5.2.6]
HVMH_0267: ABC transporter [K12541]
